[2Fe-2S] iron-sulfur cluster biosynthesis

Organism: Zea mays CML277
Source: MaizeGDB_E2P2_CML277 E2P2 pathway table (computationally predicted pathway/genome database)

Reaction steps:
1. L-cysteine + an [L-cysteine desulfurase] => L-alanine + an S-sulfanyl-[L-cysteine desulfurase] (EC 2.8.1.7; RXN-15881)
   no enzyme is linked to this step in the database
2. an S-sulfanyl-[L-cysteine desulfurase] + a [disordered-form [Fe-S] cluster scaffold protein] => an S-sulfanyl-[cysteine desulfurase]-[disordered-form scaffold protein] complex (RXN-14381)
   no enzyme is linked to this step in the database
3. an S-sulfanyl-[cysteine desulfurase]-[disordered-form scaffold protein] complex => a [cysteine desulfurase]-S-sulfanyl-[disordered-form scaffold protein] complex (EC 2.8.1; RXN-14384)
   no enzyme is linked to this step in the database
4. L-cysteine + a [cysteine desulfurase]-S-sulfanyl-[disordered-form scaffold protein] complex => L-alanine + an S-sulfanyl-[cysteine desulfurase]-S-sulfanyl-[disordered-form scaffold protein] complex (EC 2.8.1.7; RXN-14385)
   enzyme: cysteine desulfurase, encoded by Zm00024ab156930, Zm00024ab171510, Zm00024ab198820, Zm00024ab316580, Zm00024ab398240
5. an S-sulfanyl-[cysteine desulfurase]-S-sulfanyl-[disordered-form scaffold protein] complex => a [cysteine desulfurase]-(S-sulfanyl)2-[disordered-form scaffold protein] complex (EC 2.8.1; RXN-14386)
   no enzyme is linked to this step in the database
6. a [cysteine desulfurase]-(S-sulfanyl)2-[disordered-form scaffold protein] complex + 2 Fe3+ => a [cysteine desulfurase]-[scaffold protein-(2Fe-2S)] complex (RXN-14387)
   no enzyme is linked to this step in the database
7. a [cysteine desulfurase]-[scaffold protein-(2Fe-2S)] complex + an [Fe-S cluster biosynthesis co-chaperone] => a [co-chaperone]-[scaffold protein-(2Fe-2S)] complex + an [L-cysteine desulfurase] (RXN-14388)
   no enzyme is linked to this step in the database
8. a [co-chaperone]-[scaffold protein-(2Fe-2S)] complex + an [Fe-S cluster biosynthesis chaperone]-ATP => a [chaperone-ATP]-[co-chaperone]-[scaffold protein-(2Fe-2S)] complex (RXN-14389)
   no enzyme is linked to this step in the database
9. a [chaperone-ATP]-[co-chaperone]-[scaffold protein-(2Fe-2S)] complex + an apo-iron-sulfur protein => a [chaperone-ADP]-[disordered-form scaffold protein] complex + an [Fe-S cluster biosynthesis co-chaperone] + an [2Fe-2S] cluster protein + phosphate (RXN-14390)
   no enzyme is linked to this step in the database
10. a [chaperone-ADP]-[disordered-form scaffold protein] complex + ATP => an [Fe-S cluster biosynthesis chaperone]-ATP + a [disordered-form [Fe-S] cluster scaffold protein] + ADP (EC 3.6.4; RXN-14391)
   no enzyme is linked to this step in the database

Genes (5): Zm00024ab156930, Zm00024ab171510, Zm00024ab198820, Zm00024ab316580, Zm00024ab398240

Identifier: PWY-7250
Synonyms: [Fe-S] cluster biosynthesis; [2Fe-2S] cluster biosynthesis
Pathway class: Enzyme Cofactor Biosynthesis
Evidence in the reference record: experimental
